A KEGG organism pathway
Organism: Koleobacter methoxysyntrophicus (Prokaryotes > Bacteria > Clostridia > Koleobacter)
Derived from the reference map by orthology, which does not show that the pathway is active here.

## Reaction sequence 1
1) D-Fructose 6-phosphate => D-Glucosamine 6-phosphate. L-Glutamine + D-Fructose 6-phosphate <=> L-Glutamate + D-Glucosamine 6-phosphate (R00768, EC 2.6.1.16). Catalysed by glutamine---fructose-6-phosphate transaminase (isomerizing): glmS (H0A61_00594).
2) D-Glucosamine 6-phosphate <=> alpha-D-Glucosamine 1-phosphate. alpha-D-Glucosamine 1-phosphate <=> D-Glucosamine 6-phosphate (R02060, EC 5.4.2.10). Catalysed by phosphoglucosamine mutase: glmM (H0A61_00595).
3) alpha-D-Glucosamine 1-phosphate => N-Acetyl-alpha-D-glucosamine 1-phosphate. Acetyl-CoA + alpha-D-Glucosamine 1-phosphate <=> CoA + N-Acetyl-alpha-D-glucosamine 1-phosphate (R05332, EC 2.3.1.157). Catalysed by bifunctional UDP-N-acetylglucosamine pyrophosphorylase / glucosamine-1-phosphate N-acetyltransferase: glmU_1 (H0A61_00847).
4) N-Acetyl-alpha-D-glucosamine 1-phosphate => UDP-N-acetyl-alpha-D-glucosamine. UTP + N-Acetyl-alpha-D-glucosamine 1-phosphate <=> Diphosphate + UDP-N-acetyl-alpha-D-glucosamine (R00416, EC 2.7.7.23). Catalysed by bifunctional UDP-N-acetylglucosamine pyrophosphorylase / glucosamine-1-phosphate N-acetyltransferase: glmU_1.
5) UDP-N-acetyl-alpha-D-glucosamine => UDP-N-acetyl-3-(1-carboxyvinyl)-D-glucosamine. Phosphoenolpyruvate + UDP-N-acetyl-alpha-D-glucosamine <=> UDP-N-acetyl-3-(1-carboxyvinyl)-D-glucosamine + Orthophosphate (R00660, EC 2.5.1.7). Catalysed by UDP-N-acetylglucosamine 1-carboxyvinyltransferase: murAB (H0A61_01052), murAA_1 (H0A61_01453), murAA_2 (H0A61_02119).
6) UDP-N-acetyl-3-(1-carboxyvinyl)-D-glucosamine => UDP-N-acetylmuramate. UDP-N-acetylmuramate + NAD+ <=> UDP-N-acetyl-3-(1-carboxyvinyl)-D-glucosamine + NADH + H+ (R03191, EC 1.3.1.98). Catalysed by UDP-N-acetylmuramate dehydrogenase: murB (H0A61_02739). Alternatively: UDP-N-acetylmuramate + NADP+ <=> UDP-N-acetyl-3-(1-carboxyvinyl)-D-glucosamine + NADPH + H+ (R03192, EC 1.3.1.98). Catalysed by UDP-N-acetylmuramate dehydrogenase: murB.

## Reaction sequence 2
1) D-Fructose 6-phosphate <=> D-Mannose 6-phosphate. D-Mannose 6-phosphate <=> D-Fructose 6-phosphate (R00772, EC 5.3.1.8). Catalysed by glucose/mannose-6-phosphate isomerase: pgi (H0A61_02751).
2) D-Mannose 6-phosphate <=> D-Mannose 1-phosphate (R01818, EC 5.4.2.8). Catalysed by mannose-1-phosphate guanylyltransferase / phosphomannomutase: cugP (H0A61_02745).
3) D-Mannose 1-phosphate <=> GDP-mannose. GTP + D-Mannose 1-phosphate <=> Diphosphate + GDP-mannose (R00885, EC 2.7.7.13). Catalysed by mannose-1-phosphate guanylyltransferase / phosphomannomutase: cugP.

## Reaction sequence 3 (genes listed for only part of it)
1) alpha-D-Glucose => alpha-D-Glucose 6-phosphate. ATP + alpha-D-Glucose <=> ADP + alpha-D-Glucose 6-phosphate (R01786, EC 2.7.1.2). Catalysed by glucokinase: glkA (H0A61_02749).
2) alpha-D-Glucose 6-phosphate <=> D-Glucose 1-phosphate. Reaction R00959. No gene is listed for this step.
3) D-Glucose 1-phosphate <=> UDP-glucose. UTP + D-Glucose 1-phosphate <=> Diphosphate + UDP-glucose (R00289, EC 2.7.7.9). Catalysed by UTP--glucose-1-phosphate uridylyltransferase: gtaB (H0A61_00265).

## Further reactions
- UDP-glucose <=> UDP-alpha-D-galactose (R00291, EC 5.1.3.2). Catalysed by UDP-glucose 4-epimerase: galE (H0A61_01528).
- D-Glucosamine 6-phosphate => D-Fructose 6-phosphate. D-Glucosamine 6-phosphate + H2O <=> D-Fructose 6-phosphate + Ammonia (R00765, EC 3.5.99.6). Catalysed by glucosamine-6-phosphate deaminase: nagB (H0A61_02601).
- UDP-N-acetyl-alpha-D-glucosamine <=> UDP-N-acetyl-D-mannosamine (R00420, EC 5.1.3.14). Catalysed by UDP-N-acetylglucosamine 2-epimerase (non-hydrolysing): mnaA (H0A61_00659).
- N-Acetyl-D-glucosamine => N-Acetyl-D-glucosamine 6-phosphate. Protein N(pi)-phospho-L-histidine + N-Acetyl-D-glucosamine <=> Protein histidine + N-Acetyl-D-glucosamine 6-phosphate (R05199, EC 2.7.1.193). Catalysed by sugar PTS system EIIA component: crr (H0A61_01502); N-acetylglucosamine PTS system EIICBA or EIICB component: nagE (H0A61_01503).
- Chitobiose => N-Acetyl-D-glucosamine. Chitobiose + H2O <=> 2 N-Acetyl-D-glucosamine (R00022, EC 3.2.1.52). Catalysed by beta-N-acetylhexosaminidase: nagZ (H0A61_02726).
- N-Acetylmuramate => N-Acetylmuramic acid 6-phosphate. N-Acetylmuramate + Protein N(pi)-phospho-L-histidine <=> N-Acetylmuramic acid 6-phosphate + Protein histidine (R08559, EC 2.7.1.192). Catalysed by sugar PTS system EIIA component: crr.
- alpha-D-Glucose 6-phosphate <=> beta-D-Fructose 6-phosphate (R02740, EC 5.3.1.9). Catalysed by glucose/mannose-6-phosphate isomerase: pgi.
- alpha-D-Glucose 6-phosphate <=> D-Fructose 6-phosphate (R13199, EC 5.3.1.9). Catalysed by glucose/mannose-6-phosphate isomerase: pgi.
- D-Glucose 1-phosphate => dTDP-glucose. dTTP + D-Glucose 1-phosphate <=> Diphosphate + dTDP-glucose (R02328, EC 2.7.7.24). Catalysed by glucose-1-phosphate thymidylyltransferase: rmlA (H0A61_00271).
- D-Mannose => D-Mannose 6-phosphate. Protein N(pi)-phospho-L-histidine + D-Mannose <=> Protein histidine + D-Mannose 6-phosphate (R02630, EC 2.7.1.191). Catalysed by mannose PTS system EIIA component: levD (H0A61_00399); mannose PTS system EIIC component: sorC (H0A61_00397); mannose PTS system EIID component: manZ (H0A61_00396).
- D-Glucose => alpha-D-Glucose 6-phosphate. Protein N(pi)-phospho-L-histidine + D-Glucose <=> Protein histidine + alpha-D-Glucose 6-phosphate (R02738, EC 2.7.1.199). Catalysed by sugar PTS system EIIA component: crr.

Name of this pathway: Amino sugar and nucleotide sugar metabolism - Koleobacter methoxysyntrophicus
KEGG pathway kme00520
Class: Metabolism > Glycan biosynthesis and metabolism

## Modules complete in this genome
- UDP-GlcNAc biosynthesis, prokaryotes, Fru-6P => UDP-GlcNAc (M00909)
- UDP-MurNAc biosynthesis, Fru-6P => UDP-MurNAc (M00995)
- GDP-Man biosynthesis, Fru-6P => GDP-Man (M01000)
